Organism: Pterocles gutturalis. Proteins placed by automatic annotation (unreviewed entries).

Member: gamma-butyrobetaine dioxygenase (EC 1.14.11.1). Genes: N339_01375 (A0A093BX39)
  4-(trimethylamino)butanoate + 2-oxoglutarate + O2 = carnitine + succinate + CO2 [RHEA:24028]

Pathway: carnitine biosynthesis (amine and polyamine biosynthesis) in Pterocles gutturalis.
